Galactose metabolism in Mycolicibacterium madagascariense

Class: Carbohydrate metabolism. Proteins placed by automatic annotation (unreviewed entries).

Member: UDP-glucose--hexose-1-phosphate uridylyltransferase (EC 2.7.7.12). Genes: galT (MMAD_16890, A0A7I7XCQ4)
  alpha-D-galactose 1-phosphate + UDP-alpha-D-glucose = alpha-D-glucose 1-phosphate + UDP-alpha-D-galactose [RHEA:13989]
